# Butanoate metabolism - Marinobacter sp. JH2
KEGG pathway marj00650
Organism: Marinobacter sp. JH2 (Prokaryotes > Bacteria > other Gammaproteobacteria > Marinobacter)
Genes are placed on KEGG's reference pathway by orthology. The organism may not use every step.
Class: Metabolism > Carbohydrate metabolism

## GABA (gamma-Aminobutyrate) shunt (module M00027, complete in this genome)
1) L-Glutamate => 4-Aminobutanoate. L-Glutamate <=> 4-Aminobutanoate + CO2 (R00261, EC 4.1.1.15). Catalysed by glutamate decarboxylase: panP (MARI_30660).
2) 4-Aminobutanoate <=> Succinate semialdehyde. 4-Aminobutanoate + 2-Oxoglutarate <=> Succinate semialdehyde + L-Glutamate (R01648, EC 2.6.1.19). Catalysed by 4-aminobutyrate aminotransferase: davT_1 (MARI_19530); 4-aminobutyrate aminotransferase / (S)-3-amino-2-methylpropionate transaminase / 5-aminovalerate transaminase: davT_2 (MARI_27740).
3) Succinate semialdehyde => Succinate. Succinate semialdehyde + NAD+ + H2O <=> Succinate + NADH + H+ (R00713, EC 1.2.1.16). Catalysed by succinate-semialdehyde dehydrogenase / glutarate-semialdehyde dehydrogenase: gabD (MARI_25370), davD (MARI_30170). Alternatively: Succinate semialdehyde + NADP+ + H2O <=> Succinate + NADPH + H+ (R00714, EC 1.2.1.16, 1.2.1.79). Catalysed by succinate-semialdehyde dehydrogenase / glutarate-semialdehyde dehydrogenase: gabD, davD.

## Ketone body biosynthesis, acetyl-CoA => acetoacetate/3-hydroxybutyrate/acetone (module M00088, partly present)
1) Acetyl-CoA <=> Acetoacetyl-CoA. 2 Acetyl-CoA <=> CoA + Acetoacetyl-CoA (R00238, EC 2.3.1.9). Catalysed by acetyl-CoA C-acetyltransferase: phaA (MARI_00160), thlA_1 (MARI_04090), fadA_1 (MARI_06660), fadI (MARI_16790), thlA_2 (MARI_18330), bktB (MARI_18360).
2) Acetoacetyl-CoA + Acetyl-CoA => (S)-3-Hydroxy-3-methylglutaryl-CoA. Reaction R01978. No gene is listed for this step.
3) (S)-3-Hydroxy-3-methylglutaryl-CoA => Acetoacetate + Acetyl-CoA. (S)-3-Hydroxy-3-methylglutaryl-CoA <=> Acetyl-CoA + Acetoacetate (R01360, EC 4.1.3.4). Catalysed by hydroxymethylglutaryl-CoA lyase: liuE (MARI_18450).
4) Acetoacetate <=> (R)-3-Hydroxybutanoate. (R)-3-Hydroxybutanoate + NAD+ <=> Acetoacetate + NADH + H+ (R01361, EC 1.1.1.30). Catalysed by 3-hydroxybutyrate dehydrogenase: bdhA (MARI_27140).
5) From the product of step 3: Acetoacetate => Acetone. Reaction R01366. No gene is listed for this step.

## Further reactions
* Acetoacetate <=> Acetoacetyl-CoA. Succinyl-CoA + Acetoacetate <=> Succinate + Acetoacetyl-CoA (R00410, EC 2.8.3.5). Catalysed by 3-oxoacid CoA-transferase subunit A: scoA (MARI_16670); 3-oxoacid CoA-transferase subunit B: scoB (MARI_16660).
* Acetoacetate => Acetoacetyl-CoA. ATP + Acetoacetate + CoA <=> AMP + Diphosphate + Acetoacetyl-CoA (R01357, EC 6.2.1.16). Catalysed by acetoacetyl-CoA synthetase: acsA_1 (MARI_01820), acsA_3 (MARI_27130).
* Succinate <=> Fumarate. Quinone + Succinate <=> Hydroquinone + Fumarate (R02164, EC 1.3.5.1). Catalysed by succinate dehydrogenase flavoprotein subunit: sdhA (MARI_09050); succinate dehydrogenase iron-sulfur subunit: sdhB (MARI_09060); succinate dehydrogenase cytochrome b subunit: sdhC (MARI_09030); succinate dehydrogenase membrane anchor subunit: sdhD (MARI_09040).
* (R)-Malate <=> Pyruvate. (R)-Malate + NAD+ <=> Pyruvate + CO2 + NADH + H+ (R00215, EC 1.1.1.83). Catalysed by tartrate dehydrogenase/decarboxylase / D-malate dehydrogenase: ttuC (MARI_19520).
* Pyruvate => (S)-2-Acetolactate. (S)-2-Acetolactate + CO2 <=> 2 Pyruvate (R00226, EC 2.2.1.6). Catalysed by acetolactate synthase I/II/III large subunit: ilvG (MARI_18300), ilvX (MARI_20320), ilvI (MARI_21790); acetolactate synthase I/III small subunit: ilvH (MARI_21780); acetolactate synthase II small subunit: MARI_18310.
* Butanal => Butanoyl-CoA. Butanal + CoA + NAD+ <=> Butanoyl-CoA + NADH + H+ (R01172, EC 1.2.1.10, 1.2.1.87). Catalysed by acetaldehyde/propanal dehydrogenase: bphJ (MARI_05450).
* Crotonoyl-CoA <=> (S)-3-Hydroxybutanoyl-CoA. (S)-3-Hydroxybutanoyl-CoA <=> Crotonoyl-CoA + H2O (R03026, EC 4.2.1.17). Catalysed by 3-hydroxyacyl-CoA dehydrogenase / enoyl-CoA hydratase / 3-hydroxybutyryl-CoA epimerase: fadJ_1 (MARI_06650); 3-hydroxyacyl-CoA dehydrogenase / enoyl-CoA hydratase / 3-hydroxybutyryl-CoA epimerase / enoyl-CoA isomerase: fadB (MARI_08980).
* (S)-3-Hydroxybutanoyl-CoA <=> Acetoacetyl-CoA. (S)-3-Hydroxybutanoyl-CoA + NAD+ <=> Acetoacetyl-CoA + NADH + H+ (R01975, EC 1.1.1.35). Catalysed by 3-hydroxyacyl-CoA dehydrogenase / enoyl-CoA hydratase / 3-hydroxybutyryl-CoA epimerase: fadJ_1; 3-hydroxyacyl-CoA dehydrogenase / enoyl-CoA hydratase / 3-hydroxybutyryl-CoA epimerase / enoyl-CoA isomerase: fadB; 3-hydroxyacyl-CoA dehydrogenase: fadJ_2 (MARI_28270).
* (S)-3-Hydroxybutanoyl-CoA <=> (R)-3-Hydroxybutanoyl-CoA (R03276, EC 5.1.2.3). Catalysed by 3-hydroxyacyl-CoA dehydrogenase / enoyl-CoA hydratase / 3-hydroxybutyryl-CoA epimerase: fadJ_1; 3-hydroxyacyl-CoA dehydrogenase / enoyl-CoA hydratase / 3-hydroxybutyryl-CoA epimerase / enoyl-CoA isomerase: fadB.
* (R)-3-Hydroxybutanoyl-CoA <=> Acetoacetyl-CoA. (R)-3-Hydroxybutanoyl-CoA + NADP+ <=> Acetoacetyl-CoA + NADPH + H+ (R01977, EC 1.1.1.36). Catalysed by acetoacetyl-CoA reductase: phaB (MARI_25350).
* (R)-3-Hydroxybutanoyl-CoA <=> Crotonoyl-CoA. (R)-3-Hydroxybutanoyl-CoA <=> Crotonoyl-CoA + H2O (R03027, EC 4.2.1.55). Catalysed by 3-hydroxybutyryl-CoA dehydratase: phaJ_1 (MARI_12670), phaJ_2 (MARI_25330).
* (R)-3-Hydroxybutanoyl-CoA <=> Poly-beta-hydroxybutyrate. n (R)-3-Hydroxybutanoyl-CoA <=> Poly-beta-hydroxybutyrate + n CoA (R04254, EC 2.3.1.304). Catalysed by poly[(R)-3-hydroxyalkanoate] polymerase subunit PhaC: MARI_28790.
* Maleic acid <=> Fumarate (R01087, EC 5.2.1.1). Catalysed by maleate isomerase: MARI_11740.
* 2-Hydroxyglutarate <=> 2-Hydroxyglutaryl-CoA. Acetyl-CoA + 2-Hydroxyglutarate <=> Acetate + 2-Hydroxyglutaryl-CoA (R04000, EC 2.8.3.12). Catalysed by glutaconate CoA-transferase, subunit A: catI (MARI_28200); glutaconate CoA-transferase, subunit B: catJ (MARI_28190).
* Glutaconyl-1-CoA => Crotonoyl-CoA. Glutaconyl-1-CoA <=> Crotonoyl-CoA + CO2 (R03028, EC 1.3.8.6, 7.2.4.5). Catalysed by carboxybiotin decarboxylase: oadB (MARI_07630).

## Modules complete in this genome
* GABA (gamma-Aminobutyrate) shunt (M00027)
